A KEGG organism pathway
Organism: Perognathus longimembris pacificus (Pacific pocket mouse) (Eukaryotes > Animals > Mammals > Rodents)
Derived from the reference map by orthology, which does not show that the pathway is active here.

## Reaction sequence 1
Step 1: [Protein]-L-serine => (Xyl)1 (Ser)1. UDP-D-xylose + [Protein]-L-serine <=> UDP + G00154 (R05925, EC 2.4.2.26). Catalysed by protein xylosyltransferase: Xylt1 (125340355), Xylt2 (125365836).
Step 2: (Xyl)1 (Ser)1 => (Gal)1 (Xyl)1 (Ser)1. UDP-D-galactose + G00154 <=> UDP + G00155 (R05926, EC 2.4.1.133). Catalysed by xylosylprotein 4-beta-galactosyltransferase: B4galt7 (125342073).
Step 3: (Gal)1 (Xyl)1 (Ser)1 => (Gal)2 (Xyl)1 (Ser)1. UDP-D-galactose + G00155 <=> UDP + G00156 (R05927, EC 2.4.1.134). Catalysed by galactosylxylosylprotein 3-beta-galactosyltransferase: B3galt6 (125354206).
Step 4: (Gal)2 (Xyl)1 (Ser)1 => (Gal)2 (GlcA)1 (Xyl)1 (Ser)1. UDP-D-glucuronate + G00156 <=> UDP + G00157 (R05928, EC 2.4.1.135). Catalysed by galactosylgalactosylxylosylprotein 3-beta-glucuronosyltransferase 3: B3gat3 (125362763).

## Reaction sequence 2
Step 1: (Gal)2 (GlcA)1 (Xyl)1 (Ser)1 => (Gal)2 (GalNAc)1 (GlcA)1 (Xyl)1 (Ser)1. UDP-N-acetyl-D-galactosamine + G00157 <=> UDP + G00158 (R05929, EC 2.4.1.174). Catalysed by chondroitin sulfate N-acetylgalactosaminyltransferase 1/2: Csgalnact1 (125339260), Csgalnact2 (125346567).
Step 2: (Gal)2 (GalNAc)1 (GlcA)1 (Xyl)1 (Ser)1 => (Gal)2 (GalNAc)1 (GlcA)2 (Xyl)1 (Ser)1. UDP-D-glucuronate + G00158 <=> UDP + G00159 (R05931, EC 2.4.1.226). Catalysed by chondroitin polymerizing factor: Chpf (125350264); chondroitin polymerizing factor 2: Chpf2 (125347327); chondroitin sulfate synthase: Chsy3 (125339917), Chsy1 (125368002).
Step 3: (Gal)2 (GalNAc)1 (GlcA)2 (Xyl)1 (Ser)1 => (Gal)2 (GalNAc)2 (GlcA)2 (Xyl)1 (Ser)1. UDP-N-acetyl-D-galactosamine + G00159 <=> UDP + G00160 (R05932, EC 2.4.1.175). Catalysed by chondroitin polymerizing factor: Chpf; chondroitin sulfate synthase: Chsy3, Chsy1.

## Further reactions
  Chondroitin <=> Dermatan (R04104, EC 5.1.3.19). Catalysed by chondroitin-glucuronate 5-epimerase: 125345526, Dse (125357209), Dsel (125364054).

## Other genes on the map
  Chst11 (125359221): chondroitin 4-sulfotransferase 11 [K01017; EC 2.8.2.5]
  Chst3 (125343398): chondroitin 6-sulfotransferase 3 [K01020; EC 2.8.2.17]
  Ust (125357387): dermatan/chondrotin sulfate uronyl 2-O-sulfotransferase UST [K03193; EC 2.8.2.-]
  Chst12 (125339227): chondroitin 4-sulfotransferase 12 [K04742; EC 2.8.2.5]
  Chst7 (125343669): chondroitin 6-sulfotransferase 7 [K04743; EC 2.8.2.17]
  Chst13 (125358860): chondroitin 4-sulfotransferase 13 [K07779; EC 2.8.2.5]
  Chst14 (125340608): dermatan 4-sulfotransferase 1 [K08105; EC 2.8.2.35]
  Chst15 (125345968): carbohydrate sulfotransferase 15 [K08106; EC 2.8.2.33]

Name of this pathway: Glycosaminoglycan biosynthesis - chondroitin sulfate / dermatan sulfate - Perognathus longimembris pacificus (Pacific pocket mouse)
KEGG pathway plop00532
Class: Metabolism > Glycan biosynthesis and metabolism

Glycosaminoglycans (GAGs) are linear polysaccharide chains consisting of repeating disaccharide units and form proteglycans by covalently attaching to their core proteins. Chondroitin sulfate (CS) is a glycosaminoglycan with the disaccharide unit of beta-D-galactosamine (GalNAc) and beta-D-glucuronic acid (GlcA), and often modified with ester-linked sulfate at certain positions. Dermatan sulfate (DS) is a modified form of CS, in which a portion of D-glucuronate residues is epimerized to L-iduronates (IdoA). CS and DS are linked to serine residues in core proteins via a linkage tetrasaccharide formed by the transfer of xylose and three more residues. The assembly process of CS is initiated by transferring GalNAc residue to the linkage tetrasaccharide. The polymerization is catalyzed by bifunctional enzymes (chondroitin synthases) possessing both beta 1,3 glucuronosyltransferase and beta 1,4 N-acetylgalactosaminyltransferase activities. Chondroitin polymerization also requires the action of the chondroitin polymerizing factor. There are various O-sulfation patterns in CS and DS, where 4-O sulfation and 6-O sulfation of GalNAc and 2-O-sulfation of the uronic acids (GlcA / IdoA) are mainly found.

## Modules complete in this genome
  Glycosaminoglycan biosynthesis, linkage tetrasaccharide (M00057)
  Glycosaminoglycan biosynthesis, chondroitin sulfate backbone (M00058)
